Organism: Cyphellophora europaea CBS 101466. Proteins placed by automatic annotation (unreviewed entries).

Other members. Genes: HMPREF1541_03767 (W2RZQ6)

Pathway: pyridoxal 5'-phosphate salvage (cofactor metabolism) in Cyphellophora europaea CBS 101466.
